# Protein modification > protein folding and quality control > protein folding catalyst activities

Organism: Galdieria sulphuraria
Source: MapMan bin assignment (Mercator4 X4, Ensembl Plants 39)

Protein modification > protein folding and quality control > protein folding catalyst activities > Cyclophilin protein folding catalyst (14):
- Gasu_01560 (peptidyl-prolyl cis-trans isomerase B (cyclophilin B))
- Gasu_03910 (peptidyl-prolyl cis-trans isomerase B (cyclophilin B))
- Gasu_04400 (hypothetical protein;peptidyl-prolyl cis-trans isomerase-like-protein)
- Gasu_04460 (peptidylprolyl isomerase)
- Gasu_12320 (peptidylprolyl isomerase)
- Gasu_30690 (peptidylprolyl isomerase)
- Gasu_31360 (peptidyl-prolyl cis-trans isomerase B (cyclophilin B))
- Gasu_35920 (X-Pro dipeptidase)
- Gasu_36910 (peptidylprolyl isomerase)
- Gasu_42850 (peptidylprolyl isomerase)
- Gasu_50780 (peptidyl-prolyl cis-trans isomerase B (cyclophilin B))
- Gasu_53560 (peptidyl-prolyl cis-trans isomerase B (cyclophilin B))
- Gasu_57810 (peptidyl-prolyl cis-trans isomerase B (cyclophilin B))
- Gasu_66070 (peptidyl-prolyl cis-trans isomerase B (cyclophilin B))

Protein modification > protein folding and quality control > protein folding catalyst activities > FKBP protein folding catalyst (8):
Gasu_06790 Gasu_19080 Gasu_14590 Gasu_57700 Gasu_30530 Gasu_30350 Gasu_27570 Gasu_35040

Protein modification > protein folding and quality control > protein folding catalyst activities > TF nascent polypeptide chaperone (1):
Gasu_56370

Protein modification > protein folding and quality control > protein folding catalyst activities > Parvulin peptidyl-prolyl isomerase (2):
- Gasu_17550 (peptidyl-prolyl cis-trans isomerase C)
- Gasu_53630 (peptidyl-prolyl cis-trans isomerase)

Identifier: 18.13.5
Parent bin: Protein modification > protein folding and quality control
Child terms with annotated genes: Protein modification > protein folding and quality control > protein folding catalyst activities > Cyclophilin protein folding catalyst (14); Protein modification > protein folding and quality control > protein folding catalyst activities > FKBP protein folding catalyst (8); Protein modification > protein folding and quality control > protein folding catalyst activities > TF nascent polypeptide chaperone (1); Protein modification > protein folding and quality control > protein folding catalyst activities > Parvulin peptidyl-prolyl isomerase (2)
